Phosphatidylethanolamine biosynthesis in Mycobacterium shottsii

Class: Phospholipid metabolism. Proteins placed by automatic annotation (unreviewed entries).

Sub-pathway: phosphatidylethanolamine from CDP-diacylglycerol
Step 2 of 2: phosphatidylserine decarboxylase (EC 4.1.1.65). Genes: psd (MSHO_24990, A0A7I7LBF9)
  a 1,2-diacyl-sn-glycero-3-phospho-L-serine + H(+) = a 1,2-diacyl-sn-glycero-3-phosphoethanolamine + CO2 [RHEA:20828]
